Vesicle trafficking > post-Golgi trafficking > target membrane fusion > membrane fusion complexes > Qc-type SNARE components > SYP6-group component
Helianthus annuus, MapMan bin assignment (PLAZA 5.0)

Identifier: 22.3.5.1.4.2
Parent bin: Vesicle trafficking > post-Golgi trafficking > target membrane fusion > membrane fusion complexes > Qc-type SNARE components

Genes assigned to this bin (2):
- HanXRQChr14g0462891
- HanXRQChr15g0493141
